Acetyl-CoA biosynthesis in Mycobacterium angelicum

Class: Metabolic intermediate biosynthesis. Proteins placed by automatic annotation (unreviewed entries).

Sub-pathway: acetyl-CoA from acetate
Step 1 of 2: acetate kinase (EC 2.7.2.1). Genes: ackA (BST12_20485, A0A1W9ZJD1)
  acetate + ATP = acetyl phosphate + ADP [RHEA:11352]
Step 2 of 2: phosphate acetyltransferase (EC 2.3.1.8). Genes: BST12_20490 (A0A1W9ZJX6)
  acetyl-CoA + phosphate = acetyl phosphate + CoA [RHEA:19521]
